# Vesicle trafficking > endocytic trafficking > endocytic recycling > regulatory protein (EHD)

Organism: Oryza sativa Kitaake
Source: MapMan bin assignment (PLAZA 5.0)

Genes assigned to this bin (3):
- OsKitaake04g302500
- OsKitaake02g046500
- OsKitaake06g260300

Identifier: 22.4.4.1
Parent bin: Vesicle trafficking > endocytic trafficking > endocytic recycling
